Organism: Belliella pelovolcani. Proteins placed by automatic annotation (unreviewed entries).

Member: lipid IVA 3-deoxy-D-manno-octulosonic acid transferase (EC 2.4.99.12). Genes: SAMN05421761_10172 (A0A1N7JJI0)
  lipid IVA (E. coli) + CMP-3-deoxy-beta-D-manno-octulosonate = alpha-Kdo-(2->6)-lipid IVA (E. coli) + CMP + H(+) [RHEA:28066]

Pathway: LPS core biosynthesis (bacterial outer membrane biogenesis) in Belliella pelovolcani.
